AGORA2 Paeniclostridium sordellii W2945: Vitamin B12 metabolism
Organism: Paeniclostridium sordellii W2945
23 reactions and 12 genes.
Reactions are grouped by the subsystem they have in other AGORA2 strains.

- Adenosyl cobyrinate diamide + 4 ATP + 4 L-glutamine + 4 H2O => adenosyl-cobyric acid + 4 ADP + 4 L-glutamate + 4 H+ + 4 phosphate in the cytoplasm. adenosylcobyric acid synthase (glutamine-hydrolysing) (EC 6.3.5.10), encoded by Paeniclostridium_sordellii_W2945__.RAST.CDS.5. MetaNetX MNXR81554.
- adenosyl-cobyric acid + 1-Aminopropan-2-ol + ATP => Adenosyl cobinamide + ADP + H+ + phosphate in the cytoplasm. adenosylcobinamide-phosphate synthase (EC 6.3.1.10), encoded by Paeniclostridium_sordellii_W2945__.RAST.CDS.7. MetaNetX MNXR81553.
- Adenosyl cobinamide + ATP => Adenosyl cobinamide phosphate + ADP + H+ in the cytoplasm. Adenosyl cobinamide kinase (EC 2.7.1.156), encoded by Paeniclostridium_sordellii_W2945__.RAST.CDS.2. MetaNetX MNXR81559.
- Adenosyl cobinamide phosphate + GTP + H+ => Adenosine-GDP-cobinamide + Diphosphate in the cytoplasm. Adenosyl cobinamide phosphate guanyltransferase (EC 2.7.1.156), encoded by Paeniclostridium_sordellii_W2945__.RAST.CDS.2. MetaNetX MNXR356.
- Adenosine-GDP-cobinamide + N1-(alpha-D-ribosyl)-5,6-dimethylbenzimidazole => Adenosylcobalamin + GMP + H+ in the cytoplasm. Adenosylcobalamin 5-phosphate synthase (EC 3.1.3.73), encoded by Paeniclostridium_sordellii_W2945__.RAST.CDS.3. MetaNetX MNXR81563.
- Adenosyl cobinamide + GTP => Adenosyl cobinamide phosphate + GDP + H+ in the cytoplasm. Adenosyl cobinamide kinase (GTP) (EC 2.7.1.156), encoded by Paeniclostridium_sordellii_W2945__.RAST.CDS.2. MetaNetX MNXR85460.
- ATP + Cobinamide + H+ <=> Adenosyl cobinamide + triphosphate(5-) in the cytoplasm. Cobinamide adenyltransferase (EC 2.5.1.17), no gene assigned. MetaNetX MNXR81868.
- adenosyl-cobyric acid + D-1-Aminopropan-2-ol O-phosphate + ATP => Adenosyl cobinamide phosphate + ADP + H+ + phosphate in the cytoplasm. adenosylcobinamide-phosphate synthase (EC 6.3.1.10), encoded by Paeniclostridium_sordellii_W2945__.RAST.CDS.7. MetaNetX MNXR469.
- cobalt-precorrin 8 <=> Cobyrinate in the cytoplasm. precorrin-8X methylmutase (EC 5.4.1.2), encoded by Paeniclostridium_sordellii_W2945__.RAST.CDS.10. MetaNetX MNXR82041.
- 2 S-Adenosyl-L-methionine + Coproporphyrinogen III => 2 CO2 + 2 5-Deoxyadenosine + 2 L-methionine + Protoporphyrinogen IX in the cytoplasm. Oxygen Independent coproporphyrinogen-III oxidase (EC 1.3.99.22), no gene assigned. MetaNetX MNXR1273.
- S-Adenosyl-L-methionine + Precorrin 3B => S-Adenosyl-L-homocysteine + 3 H+ + Precorrin 4 in the cytoplasm. precorrin-3B C17-methyltransferase (EC 2.1.1.131), encoded by Paeniclostridium_sordellii_W2945__.RAST.CDS.16. MetaNetX MNXR4114.
- S-Adenosyl-L-methionine + Precorrin 1 <=> S-Adenosyl-L-homocysteine + dihydrosirohydrochlorin in the cytoplasm. S adenosyl L methionine precorrin 1 C methyltransferase, encoded by Paeniclostridium_sordellii_W2945__.RAST.CDS.22. MetaNetX MNXR6043.
- S-Adenosyl-L-methionine + Uroporphyrinogen III <=> S-Adenosyl-L-homocysteine + H+ + Precorrin 1 in the cytoplasm. S adenosyl L methionine uroporphyrinogen III C methyltransferase, encoded by Paeniclostridium_sordellii_W2945__.RAST.CDS.22. MetaNetX MNXR5475.
- S-Adenosyl-L-methionine + dihydrosirohydrochlorin => S-Adenosyl-L-homocysteine + H+ + Precorrin 3 A in the cytoplasm. precorrin-2 C20-methyltransferase (EC 2.1.1.130), encoded by Paeniclostridium_sordellii_W2945__.RAST.CDS.19. MetaNetX MNXR4115.
- S-Adenosyl-L-methionine + Precorrin 4 => S-Adenosyl-L-homocysteine + H+ + Precorrin 5 in the cytoplasm. precorrin-4 C11-methyltransferase (EC 2.1.1.133), encoded by Paeniclostridium_sordellii_W2945__.RAST.CDS.14. MetaNetX MNXR4113.
- H+ + Precorrin 8 => Hydrogenobyrinate in the cytoplasm. precorrin-8X methylmutase (EC 5.4.1.2), encoded by Paeniclostridium_sordellii_W2945__.RAST.CDS.10. MetaNetX MNXR83577.
- N1-(5-Phospho-alpha-D-ribosyl)-5,6-dimethylbenzimidazole + H2O => phosphate + N1-(alpha-D-ribosyl)-5,6-dimethylbenzimidazole in the cytoplasm. alpha-ribazole 5-phosphate phosphatase (EC 3.1.3.-), encoded by Paeniclostridium_sordellii_W2945__.RAST.CDS.4. MetaNetX MNXR4671.
- Co2+ + sirohydrochlorin => cobalt-precorrin 2 + H+ in the cytoplasm. sirohydrochlorin cobaltochelatase, irreversible (EC 4.99.1.3), encoded by Paeniclostridium_sordellii_W2945__.RAST.CDS.18. MetaNetX MNXR85382.
- S-Adenosyl-L-methionine + cobalt-precorrin 2 => S-Adenosyl-L-homocysteine + cobalt-precorrin 3 + H+ in the cytoplasm. precorrin-2 C20-methyltransferase (EC 2.1.1.130), encoded by Paeniclostridium_sordellii_W2945__.RAST.CDS.19. MetaNetX MNXR82029.
- S-Adenosyl-L-methionine + cobalt-precorrin 3 => S-Adenosyl-L-homocysteine + cobalt-precorrin 4 in the cytoplasm. precorrin-3B C17-methyltransferase (EC 2.1.1.131), encoded by Paeniclostridium_sordellii_W2945__.RAST.CDS.16. MetaNetX MNXR68567.
- S-Adenosyl-L-methionine + cobalt-precorrin 4 => S-Adenosyl-L-homocysteine + cobalt-precorrin 5 + H+ in the cytoplasm. precorrin-4 C11-methyltransferase (EC 2.1.1.133), encoded by Paeniclostridium_sordellii_W2945__.RAST.CDS.14. MetaNetX MNXR68568.
- Fe2+ + sirohydrochlorin => 3 H+ + Siroheme in the cytoplasm. sirohydrochlorin ferrochelatase (EC 2.1.1.107, 1.3.1.76, 4.99.1.4), encoded by Paeniclostridium_sordellii_W2945__.RAST.CDS.18. MetaNetX MNXR69900.
- H+ + L-Threonine O-3-phosphate => D-1-Aminopropan-2-ol O-phosphate + CO2 in the cytoplasm. threonine-phosphate decarboxylase (EC 4.1.1.81), encoded by Paeniclostridium_sordellii_W2945__.RAST.CDS.8. MetaNetX MNXR5061.

Genes: Paeniclostridium_sordellii_W2945__.RAST.CDS.2, Paeniclostridium_sordellii_W2945__.RAST.CDS.7, Paeniclostridium_sordellii_W2945__.RAST.CDS.5, Paeniclostridium_sordellii_W2945__.RAST.CDS.3, Paeniclostridium_sordellii_W2945__.RAST.CDS.19, Paeniclostridium_sordellii_W2945__.RAST.CDS.16, Paeniclostridium_sordellii_W2945__.RAST.CDS.14, Paeniclostridium_sordellii_W2945__.RAST.CDS.10, Paeniclostridium_sordellii_W2945__.RAST.CDS.22, Paeniclostridium_sordellii_W2945__.RAST.CDS.4, Paeniclostridium_sordellii_W2945__.RAST.CDS.18, Paeniclostridium_sordellii_W2945__.RAST.CDS.8